Organism: Brevibacterium casei. Proteins placed by automatic annotation (unreviewed entries).

Other members. Genes: efp (I6H47_13090, A0A7T3ZXW3)

Pathway: polypeptide chain elongation (protein biosynthesis) in Brevibacterium casei.
